EMBL GEMs Mesoflavibacter zeaxanthinifaciens S86: Alanine and Aspartate Metabolism
Organism: Mesoflavibacter zeaxanthinifaciens S86
7 reactions and 8 genes.
The model file names no subsystems; reactions are grouped by the subsystem or pathway that their identifiers have in BiGG, VMH, KEGG or MetaCyc, so a group may be only a fragment of its pathway.

- L-Alanine <=> D-Alanine in the cytosol. Alanine racemase (EC 5.1.1.1), encoded by WP_010519545.1.
- D-Alanine + FAD + H2O => FADH2 + Ammonium + Pyruvate in the cytosol. D-Amino acid dehydrogenase (EC 1.4.99.1), encoded by WP_010516996.1.
- 2-Oxoglutarate + L-Alanine <=> L-Glutamate + Pyruvate in the cytosol. L-alanine transaminase (EC 2.6.1.2), encoded by WP_010519104.1 or WP_010519882.1.
- 2-Oxoglutarate + L-Aspartate <=> L-Glutamate + Oxaloacetate in the cytosol. Aspartate transaminase (EC 2.6.1.1), encoded by WP_010519104.1 or WP_010519176.1 or WP_010519882.1.
- L-Asparagine + H2O => L-Aspartate + Ammonium in the periplasm. L-asparaginase (EC 3.5.1.38), encoded by WP_010517687.1.
- L-Asparagine + H2O => L-Aspartate + Ammonium in the cytosol. L-asparaginase (EC 3.5.1.38), encoded by WP_010517687.1 or WP_010518493.1.
- L-Aspartate + ATP + L-Glutamine + H2O => AMP + L-Asparagine + L-Glutamate + H+ + Diphosphate in the cytosol. Asparagine synthase (glutamine-hydrolysing) (EC 6.3.5.4), encoded by WP_010519315.1.

Genes: WP_010519545.1, WP_010519104.1, WP_010519882.1, WP_010517687.1, WP_010518493.1, WP_010519315.1, WP_010519176.1, WP_010516996.1